Pathway: Glycine, serine and threonine metabolism - Chryseobacterium balustinum
KEGG pathway cbp00260
Organism: Chryseobacterium balustinum (Prokaryotes > Bacteria > Bacteroidota > Chryseobacterium)
The steps and any description are KEGG's general ones. This genome's genes are matched to them by orthology.
Only part of this genome's gene assignments is listed here.
Class: Metabolism > Amino acid metabolism

Serine is derived from 3-phospho-D-glycerate, an intermediate of glycolysis, and glycine is derived from serine. Threonine is an essential amino acid, which animals cannot synthesize. In bacteria and plants, threonine is derived from aspartate.

Glycine cleavage system (module M00621, complete in this genome):
(1) Glycine + Lipoylprotein <=> [Protein]-S8-aminomethyldihydrolipoyllysine + CO2 (R03425, EC 1.4.4.2). Catalysed by glycine cleavage system P protein (glycine dehydrogenase): gcvP (EB354_05655).
(2) [Protein]-S8-aminomethyldihydrolipoyllysine + Tetrahydrofolate <=> Dihydrolipoylprotein + 5,10-Methylenetetrahydrofolate + Ammonia (R04125, EC 2.1.2.10). Catalysed by glycine cleavage system T protein (aminomethyltransferase): gcvT (EB354_03655), gcvT (EB354_05870), gcvT (EB354_11210).
(3) Dihydrolipoylprotein => Lipoylprotein. Dihydrolipoylprotein + NAD+ <=> Lipoylprotein + NADH + H+ (R03815, EC 1.8.1.4). Catalysed by dihydrolipoyl dehydrogenase: lpdA (EB354_04605), lpdA (EB354_06190).
(4) From the substrate of step 2: Glycine + Tetrahydrofolate => Ammonia + 5,10-Methylenetetrahydrofolate. Glycine + Tetrahydrofolate + NAD+ <=> 5,10-Methylenetetrahydrofolate + Ammonia + CO2 + NADH + H+ (R01221, EC 1.4.1.27). Catalysed by glycine cleavage system P protein (glycine dehydrogenase): gcvP; dihydrolipoyl dehydrogenase: lpdA; glycine cleavage system T protein (aminomethyltransferase): gcvT; glycine cleavage system H protein: gcvH (EB354_00515), gcvH (EB354_03650), EB354_03660, EB354_11205, gcvH (EB354_11215).

Cysteine biosynthesis, homocysteine + serine => cysteine (module M00338, complete in this genome):
(1) L-Serine + L-Homocysteine => L-Cystathionine. L-Serine + L-Homocysteine <=> L-Cystathionine + H2O (R01290, EC 4.2.1.22). Catalysed by cystathionine beta-synthase: EB354_06945, EB354_15155.
(2) L-Cystathionine <=> L-Cysteine. L-Cystathionine + H2O <=> L-Cysteine + Ammonia + 2-Oxobutanoate (R01001, EC 4.4.1.1). Catalysed by cystathionine gamma-lyase: EB354_04250.

Serine biosynthesis, glycerate-3P => serine (module M00020, partly present):
(1) 3-Phospho-D-glycerate <=> 3-Phosphonooxypyruvate. 3-Phospho-D-glycerate + NAD+ <=> 3-Phosphonooxypyruvate + NADH + H+ (R01513, EC 1.1.1.95). Catalysed by D-3-phosphoglycerate dehydrogenase / 2-oxoglutarate reductase: EB354_05890, EB354_08550, EB354_21240.
(2) 3-Phosphonooxypyruvate <=> O-Phospho-L-serine. O-Phospho-L-serine + 2-Oxoglutarate <=> 3-Phosphonooxypyruvate + L-Glutamate (R04173, EC 2.6.1.52). Catalysed by phosphoserine aminotransferase: serC (EB354_08545).
(3) O-Phospho-L-serine => L-Serine. Reaction R00582.

Further reactions:
- L-Aspartate => 4-Phospho-L-aspartate. ATP + L-Aspartate <=> ADP + 4-Phospho-L-aspartate (R00480, EC 2.7.2.4). Catalysed by aspartate kinase: EB354_15075.
- 4-Phospho-L-aspartate => L-Aspartate 4-semialdehyde. L-Aspartate 4-semialdehyde + Orthophosphate + NADP+ <=> 4-Phospho-L-aspartate + NADPH + H+ (R02291, EC 1.2.1.11). Catalysed by aspartate-semialdehyde dehydrogenase: EB354_18665.
- Glycine <=> L-Serine. 5,10-Methylenetetrahydrofolate + Glycine + H2O <=> Tetrahydrofolate + L-Serine (R00945, EC 2.1.2.1). Catalysed by glycine hydroxymethyltransferase: EB354_02580.
- L-Serine => Pyruvate. L-Serine <=> Pyruvate + Ammonia (R00220, EC 4.3.1.17). Catalysed by L-serine dehydratase: EB354_13715.
- L-2,4-Diaminobutanoate => 1,3-Diaminopropane. L-2,4-Diaminobutanoate <=> 1,3-Diaminopropane + CO2 (R07650, EC 4.1.1.86). Catalysed by L-2,4-diaminobutyrate decarboxylase: EB354_00485.
- L-Threonine <=> Glycine. L-Threonine <=> Glycine + Acetaldehyde (R00751, EC 4.1.2.48). Catalysed by threonine aldolase: EB354_07465.
- Glycine <=> L-2-Amino-3-oxobutanoic acid. Acetyl-CoA + Glycine <=> CoA + L-2-Amino-3-oxobutanoic acid (R00371, EC 2.3.1.29). Catalysed by glycine C-acetyltransferase: EB354_06940, kbl (EB354_12645).
- Glycine <=> L-Allothreonine. L-Allothreonine <=> Glycine + Acetaldehyde (R06171, EC 4.1.2.48). Catalysed by threonine aldolase: EB354_07465.
- L-Serine => L-Cysteine. L-Serine + Hydrogen sulfide <=> L-Cysteine + H2O (R00891, EC 4.2.1.22). Catalysed by cystathionine beta-synthase: EB354_06945, EB354_15155.
- L-Serine => Phosphatidylserine. CDP-diacylglycerol + L-Serine <=> CMP + Phosphatidylserine (R01800, EC 2.7.8.8). Catalysed by CDP-diacylglycerol---serine O-phosphatidyltransferase: EB354_01365.
- L-Serine => L-Tryptophan. L-Serine + Indoleglycerol phosphate <=> L-Tryptophan + D-Glyceraldehyde 3-phosphate + H2O (R02722, EC 4.2.1.20). Catalysed by tryptophan synthase alpha chain: EB354_05685; tryptophan synthase beta chain: trpB (EB354_05690).
- 2-Phospho-D-glycerate <=> 3-Phospho-D-glycerate (R01518, EC 5.4.2.12). Catalysed by 2,3-bisphosphoglycerate-independent phosphoglycerate mutase: EB354_08355.

Modules complete in this genome:
- Cysteine biosynthesis, homocysteine + serine => cysteine (M00338)
- Glycine cleavage system (M00621)
